Fatty acid biosynthesis in Paracidovorax cattleyae

Class: Lipid metabolism. Proteins placed by automatic annotation (unreviewed entries).

Member: enoyl-[acyl-carrier-protein] reductase (NADH) (EC 1.3.1.9). Genes: SAMN04489708_13150 (A0A1H0W2H0), SAMN04489708_1578 (A0A1H0WTT7)
  a 2,3-saturated acyl-[ACP] + NAD(+) = a (2E)-enoyl-[ACP] + NADH + H(+) [RHEA:10240]
Member: beta-ketoacyl-[acyl-carrier-protein] synthase III (EC 2.3.1.180). Genes: fabH (SAMN04489708_101217, A0A1H0KGH8)
  malonyl-[ACP] + acetyl-CoA + H(+) = 3-oxobutanoyl-[ACP] + CO2 + CoA [RHEA:12080]
Member: 3-hydroxyacyl-[acyl-carrier-protein] dehydratase (EC 4.2.1.59). Genes: SAMN04489708_104106 (A0A1H0MWV7)
  a (3R)-hydroxyacyl-[ACP] = a (2E)-enoyl-[ACP] + H2O [RHEA:13097]
Member: 3-oxoacyl-[acyl-carrier-protein] reductase (EC 1.1.1.100). Genes: SAMN04489708_101215 (A0A1H0KGD3)
  a (3R)-hydroxyacyl-[ACP] + NADP(+) = a 3-oxoacyl-[ACP] + NADPH + H(+) [RHEA:17397]
Member: beta-ketoacyl-[acyl-carrier-protein] synthase I (EC 2.3.1.41); beta-ketoacyl-[acyl-carrier-protein] synthase II (EC 2.3.1.179). Genes: SAMN04489708_101213 (A0A1H0KG00)
  a fatty acyl-[ACP] + malonyl-[ACP] + H(+) = a 3-oxoacyl-[ACP] + holo-[ACP] + CO2 [RHEA:22836]
  (9Z)-hexadecenoyl-[ACP] + malonyl-[ACP] + H(+) = 3-oxo-(11Z)-octadecenoyl-[ACP] + holo-[ACP] + CO2 [RHEA:55040]
Other members. Genes: acpP (SAMN04489708_101214, A0A1H0KGB1), SAMN04489708_12070 (A0A1H0UKV3)
